MapMan bin: Chromatin organisation > nucleosome remodeling > ISWI chromatin remodeling complexes > ISWI-CDD complex > component DDW
Species: Digitaria exilis
Database: MapMan bin assignment (PLAZA 5.0)
Identifier: 12.4.2.4.2
Parent bin: Chromatin organisation > nucleosome remodeling > ISWI chromatin remodeling complexes > ISWI-CDD complex

Genes assigned to this bin (4):
Dexi1A01G0017100, Dexi1B01G0015960, Dexi7A01G0007090, Dexi7B01G0008030
